Pathway: Cyanoamino acid metabolism - Klebsiella planticola
KEGG pathway rpln00460
Organism: Klebsiella planticola (Prokaryotes > Bacteria > Enterobacteria > Klebsiella)
Projected from a reference pathway through KEGG orthologs, so not all of it need apply to this organism.
Class: Metabolism > Metabolism of other amino acids

Reactions
  L-Aspartate => L-Asparagine. ATP + L-Aspartate + Ammonia <=> AMP + Diphosphate + L-Asparagine (R00483, EC 6.3.1.1). Catalysed by aspartate--ammonia ligase: B1209_26840.
  L-Asparagine => L-Aspartate. L-Asparagine + H2O <=> L-Aspartate + Ammonia (R00485, EC 3.5.1.1). Catalysed by L-asparaginase: B1209_10180, B1209_16005; L-asparaginase / beta-aspartyl-peptidase: B1209_18445.
  3-Cyano-L-alanine => gamma-Glutamyl-beta-cyanoalanine. 3-Cyano-L-alanine + L-Glutamate <=> gamma-Glutamyl-beta-cyanoalanine + H2O (R03970, EC 2.3.2.2). Catalysed by gamma-glutamyltranspeptidase / glutathione hydrolase: B1209_01620.
  3-Aminopropiononitrile => gamma-Glutamyl-beta-aminopropiononitrile. 3-Aminopropiononitrile + L-Glutamate <=> gamma-Glutamyl-beta-aminopropiononitrile + H2O (R03971, EC 2.3.2.2). Catalysed by gamma-glutamyltranspeptidase / glutathione hydrolase: B1209_01620.
  Dhurrin => (S)-4-Hydroxymandelonitrile. Dhurrin + H2O <=> (S)-4-Hydroxymandelonitrile + beta-D-Glucose (R10035, EC 3.2.1.21). Catalysed by beta-glucosidase: B1209_07925, B1209_15635.
  Glycine <=> L-Serine. 5,10-Methylenetetrahydrofolate + Glycine + H2O <=> Tetrahydrofolate + L-Serine (R00945, EC 2.1.2.1). Catalysed by glycine hydroxymethyltransferase: B1209_06190.
  Prunasin => Mandelonitrile. Prunasin + H2O <=> Mandelonitrile + D-Glucose (R02558, EC 3.2.1.21). Catalysed by beta-glucosidase: B1209_07925, B1209_15635.
  Amygdalin => Prunasin. Prunasin + D-Glucose <=> Amygdalin + H2O (R02985, EC 3.2.1.21). Catalysed by beta-glucosidase: B1209_07925, B1209_15635.
  Lotaustralin => (2R)-2-Hydroxy-2-methylbutanenitrile. Lotaustralin + H2O <=> (2R)-2-Hydroxy-2-methylbutanenitrile + beta-D-Glucose (R10039, EC 3.2.1.21). Catalysed by beta-glucosidase: B1209_07925, B1209_15635.
  Linamarin => Acetone cyanohydrin. Linamarin + H2O <=> Acetone cyanohydrin + beta-D-Glucose (R10040, EC 3.2.1.21). Catalysed by beta-glucosidase: B1209_07925, B1209_15635.
